# Peroxisome - Methylophaga marina
KEGG pathway mmaf04146
Organism: Methylophaga marina (Prokaryotes > Bacteria > other Gammaproteobacteria > Methylophaga)
Projected from a reference pathway through KEGG orthologs, so not all of it need apply to this organism.
Class: Cellular Processes > Transport and catabolism

## Genes
  GCM100_03620: AMP-dependent synthetase [K01897; EC 6.2.1.3]
  icd (GCM100_01200): isocitrate dehydrogenase, NADP-dependent [K00031; EC 1.1.1.42]
  GCM100_01740: catalase-related peroxidase [K03781; EC 1.11.1.6]
  katB (GCM100_09690): catalase [K03781; EC 1.11.1.6]
  GCM100_25210: catalase [K03781; EC 1.11.1.6]
  GCM100_00120: superoxide dismutase [K04564; EC 1.15.1.1]
  GCM100_31180: superoxide dismutase [K04564; EC 1.15.1.1]
